Organism: Desulfoplanes formicivorans. Proteins placed by automatic annotation (unreviewed entries).

Sub-pathway: XMP from IMP
Step 1 of 1: IMP dehydrogenase (EC 1.1.1.205). Genes: guaB (DPF_2424, A0A194AK53)
  IMP + NAD(+) + H2O = XMP + NADH + H(+) [RHEA:11708]

Pathway: XMP biosynthesis via de novo pathway (purine metabolism) in Desulfoplanes formicivorans.
